MapMan bin: Chromatin organisation > post-translational histone modification > histone lysine methylation > COMPASS histone trimethylation complex > component ASH2
Species: Sorghum bicolor
Database: MapMan bin assignment (PLAZA 5.0)
Identifier: 12.3.3.1.1
Parent bin: Chromatin organisation > post-translational histone modification > histone lysine methylation > COMPASS histone trimethylation complex

Genes assigned to this bin (3):
- LOC8069301 (protein TRAUCO)
- LOC8069302 (protein TRAUCO)
- LOC8071404 (protein TRAUCO)
